MapMan bin: External stimuli response > symbiont > solute transport
Species: Calamus simplicifolius
Database: MapMan bin assignment (PLAZA 5.0)
Identifier: 26.10.4
Parent bin: External stimuli response > symbiont
Child terms with annotated genes: External stimuli response > symbiont > solute transport > lipid transporter (STR) (2)

External stimuli response > symbiont > solute transport > lipid transporter (STR) (2):
CALSI_Maker00013346, CALSI_Maker00004163
